Organism: Nocardia fluminea. Proteins placed by automatic annotation (unreviewed entries).

Member: UDP-glucose 4-epimerase (EC 5.1.3.2). Genes: ATK86_5215 (A0A2N3VGN3)
  UDP-alpha-D-glucose = UDP-alpha-D-galactose [RHEA:22168]

Pathway: galactose metabolism (carbohydrate metabolism) in Nocardia fluminea.
